Na+-translocating NADH dehydrogenase in Haemophilus influenzae 477

Genome GCF_000931575.1 (Gammaproteobacteria); 7 of 7 orthologous groups present.

- NqrA, Na+-transporting NADH:ubiquinone oxidoreductase, subunit NqrA (COG1726; EC 7.2.1.1): NTHI477_RS05930 (WP_044332029.1, 447 aa)
  a ubiquinone + n Na(+)(in) + NADH + H(+) = a ubiquinol + n Na(+)(out) + NAD(+)
- NqrB, Na+-transporting NADH:ubiquinone oxidoreductase, subunit NqrB (COG1805; EC 7.2.1.1): NTHI477_RS05935 (WP_005653793.1, 411 aa)
  a ubiquinone + n Na(+)(in) + NADH + H(+) = a ubiquinol + n Na(+)(out) + NAD(+)
- NqrC, Na+-transporting NADH:ubiquinone oxidoreductase, subunit NqrC (COG2869; EC 7.2.1.1): NTHI477_RS05940 (WP_005653794.1, 244 aa)
  a ubiquinone + n Na(+)(in) + NADH + H(+) = a ubiquinol + n Na(+)(out) + NAD(+)
- NqrD, Na+-transporting NADH:ubiquinone oxidoreductase, subunit NqrD (COG1347; EC 7.2.1.1): NTHI477_RS05945 (WP_005648665.1, 208 aa)
  a ubiquinone + n Na(+)(in) + NADH + H(+) = a ubiquinol + n Na(+)(out) + NAD(+)
- NqrE, Na+-transporting NADH:ubiquinone oxidoreductase, subunit NqrE (COG2209; EC 7.2.1.1): NTHI477_RS05950 (WP_005631374.1, 198 aa)
  a ubiquinone + n Na(+)(in) + NADH + H(+) = a ubiquinol + n Na(+)(out) + NAD(+)
- NqrF, Na+-transporting NADH:ubiquinone oxidoreductase, subunit NqrF (COG2871; EC 7.2.1.1): NTHI477_RS05955 (WP_005648666.1, 411 aa)
  a ubiquinone + n Na(+)(in) + NADH + H(+) = a ubiquinol + n Na(+)(out) + NAD(+)
- NqrM, Na+-NQR maturation protein NqrM (COG2991): NTHI477_RS05965 (WP_005660836.1, 86 aa)
